Pseudomonas sp. S34

Carbohydrate-active enzymes of this genome, by CAZy family (locus or protein name [GenBank protein]).
Taxonomy ID: 1573718
Lineage: cellular organisms; Bacteria; Pseudomonadati; Pseudomonadota; Gammaproteobacteria; Pseudomonadales; Pseudomonadaceae; Pseudomonas; unclassified Pseudomonas
Glycoside Hydrolases (GH) in 29 proteins; GlycosylTransferases (GT) in 40 proteins; Polysaccharide Lyases (PL) in 2 proteins; Carbohydrate Esterases (CE) in 4 proteins; Carbohydrate-Binding Modules (CBM) in 8 proteins

GH3 (2): PspS34_06295 [QHF37892.1]; PspS34_09150 [QHF38422.1]
GH13 (3): PspS34_13185 [QHF39162.1]; PspS34_13215 [QHF39168.1]; PspS34_13180 [QHF39161.1]
GH15 (1): PspS34_19800 [QHF40389.1]
GH17 (1): PspS34_07740 [QHF38165.1]
GH17+GT2 (1): PspS34_05510 [QHF37740.1]
GH23 (5): PspS34_17025 [QHF39864.1]; PspS34_09080 [QHF38409.1]; PspS34_04935 [QHF37632.1]; PspS34_10515 [QHF38661.1]; PspS34_20610 [QHF40538.1]
GH23+CBM50+CBM50 (1): PspS34_12770 [QHF39082.1]
GH50 (1): PspS34_05990 [QHF37832.1]
GH73 (1): PspS34_07350 [QHF38090.1]
GH77 (1): PspS34_13220 [QHF39169.1]
GH78 (1): PspS34_20815 [QHF40574.1]
GH102 (1): PspS34_26640 [QHF41663.1]
GH103 (2): PspS34_24990 [QHF41361.1]; PspS34_25025 [QHF41368.1]
GH186 (2): PspS34_01705 [QHF37021.1]; PspS34_05245 (MdoD) [QHF37689.1]
GHnc (3): PspS34_15400 [QHF39564.1]; PspS34_21245 [QHF40654.1]; PspS34_25020 [QHF41367.1]
GT1 (2): PspS34_17095 [QHF39878.1]; PspS34_17065 [QHF39872.1]
GT2 (8): PspS34_23380 [QHF41063.1]; PspS34_08995 [QHF38394.1]; PspS34_16650 [QHF39792.1]; PspS34_01710 [QHF37022.1]; PspS34_02260 [QHF37128.1]; PspS34_02060 [QHF37089.1]; PspS34_20860 [QHF40579.1]; PspS34_05160 [QHF37673.1]
GT4 (13): PspS34_19970 [QHF40422.1]; PspS34_20760 [QHF40568.1]; PspS34_02240 [QHF37125.1]; PspS34_02205 [QHF37118.1]; PspS34_22640 [QHF40920.1]; PspS34_19935 [QHF40416.1]; PspS34_19980 [QHF40424.1]; PspS34_19930 [QHF40415.1]; PspS34_04180 [QHF37489.1]; PspS34_19975 [QHF40423.1]; PspS34_08975 [QHF38391.1]; PspS34_20735 [QHF40563.1]; PspS34_02255 [QHF37127.1]
GT5 (1): PspS34_13230 [QHF39171.1]
GT9 (2): PspS34_02200 [QHF37117.1]; PspS34_02195 [QHF37116.1]
GT19 (1): PspS34_05630 [QHF37764.1]
GT28 (1): PspS34_23540 [QHF41094.1]
GT30 (1): PspS34_02310 [QHF37138.1]
GT35 (1): PspS34_01575 [QHF36995.1]
GT51 (3): PspS34_01870 [QHF37054.1]; PspS34_24160 [QHF41204.1]; PspS34_26940 [QHF41721.1]
GT104 (1): PspS34_20505 [QHF40518.1]
GT119 (2): PspS34_23545 [QHF41095.1]; PspS34_25030 [QHF42224.1]
GT121 (1): PspS34_02270 [QHF37130.1]
GT122 (1): PspS34_20780 [QHF40570.1]
GTnc (1): PspS34_14730 [QHF39434.1]
PL5 (1): PspS34_23415 (AlgL) [QHF41069.1]
PL7 (1): PspS34_26580 [QHF41651.1]
CE4 (2): PspS34_11945 [QHF38930.1]; PspS34_08245 [QHF38258.1]
CE9 (1): PspS34_04965 [QHF37638.1]
CE11 (1): PspS34_23510 [QHF41088.1]
CBM48+GH13 (3): PspS34_13190 [QHF39163.1]; PspS34_13225 [QHF39170.1]; PspS34_13205 [QHF39166.1]
CBM50 (4): PspS34_01190 [QHF36923.1]; PspS34_05715 [QHF37781.1]; PspS34_21745 [QHF40749.1]; PspS34_02460 [QHF37168.1]